Organism: Luteibacter rhizovicinus DSM 16549. Proteins placed by automatic annotation (unreviewed entries).

Sub-pathway: 3-deoxy-D-manno-octulosonate from D-ribulose 5-phosphate
Step 2 of 3: 3-deoxy-8-phosphooctulonate synthase (EC 2.5.1.55). Genes: kdsA (BJI69_00200, A0A0G9HBU8)
  D-arabinose 5-phosphate + phosphoenolpyruvate + H2O = 3-deoxy-alpha-D-manno-2-octulosonate-8-phosphate + phosphate [RHEA:14053]

Pathway: 3-deoxy-D-manno-octulosonate biosynthesis (carbohydrate biosynthesis) in Luteibacter rhizovicinus DSM 16549.
